# Protein degradation > peptide tagging > Related-to-Ubiquitin (RUB/NEDD8)-anchor modification (neddylation) > RUB ligase E3 activities > RUB ligase E3 protein (RBX1)

Organism: Chondrus crispus
Source: MapMan bin assignment (Mercator4 X4, Ensembl Plants 39)

Genes assigned to this bin (1):
- CHC_T00009192001 (RING-box protein 1a)

Identifier: 19.4.3.6.1
Parent bin: Protein degradation > peptide tagging > Related-to-Ubiquitin (RUB/NEDD8)-anchor modification (neddylation) > RUB ligase E3 activities
